Xylocopilactobacillus apicola XA3

Carbohydrate-active enzymes of this genome, by CAZy family (locus or protein name [GenBank protein]).
Taxonomy ID: 2932184
Lineage: cellular organisms; Bacteria; Bacillati; Bacillota; Bacilli; Lactobacillales; Lactobacillaceae; Xylocopilactobacillus
Glycoside Hydrolases (GH) in 39 proteins; GlycosylTransferases (GT) in 17 proteins; Carbohydrate Esterases (CE) in 2 proteins; Carbohydrate-Binding Modules (CBM) in 2 proteins

GH1
  XA3_13890 [BDR58948.1]
  XA3_02000 (fragment) [BDR57759.1]
  XA3_04390 (Pbg4_2) [BDR57998.1]
  XA3_13840 (Pbg9) [BDR58943.1]
  XA3_08410 (Pbg4_3) [BDR58400.1]
  XA3_00200 [BDR57579.1]
  XA3_04570 (ArbB) (fragment) [BDR58016.1]
  XA3_01910 [BDR57750.1]
  XA3_15280 (Pbg7) [BDR59087.1]
  XA3_01990 (fragment) [BDR57758.1]
  XA3_11530 (BglA) [BDR58712.1]
  XA3_04490 [BDR58008.1]
  XA3_02020 (Pbg4_1) [BDR57761.1]
  XA3_13920 [BDR58951.1]
  XA3_18230 (CelA) [BDR59382.1]
  XA3_17580 (Pbg3) [BDR59317.1]
GH3
  XA3_13870 [BDR58946.1]
GH4
  XA3_03470 (SimA) [BDR57906.1]
  XA3_01740 (MalH) [BDR57733.1]
  XA3_17470 (LicH) [BDR59306.1]
GH25
  XA3_20410 (fragment) [BDR59600.1]
GH29
  XA3_00180 [BDR57577.1]
GH31
  XA3_13080 [BDR58867.1]
GH32
  XA3_09960 [BDR58555.1]
  XA3_05110 [BDR58070.1]
  XA3_14140 (fragment) [BDR58973.1]
  XA3_09740 [BDR58533.1]
  XA3_13210 (Scrβ-1) [BDR58880.1]
GH38
  XA3_05120 [BDR58071.1]
GH65
  XA3_21050 (TrepP) [BDR59664.1]
  XA3_20570 (MapB) [BDR59616.1]
GH73
  XA3_03160 [BDR57875.1]
  XA3_08930 (AcmA) [BDR58452.1]
GH73+CBM50+CBM50+CBM50+CBM50+CBM50+CBM50+CBM50+CBM50+CBM50
  XA3_09650 [BDR58524.1]
GH78
  XA3_13930 [BDR58952.1]
GH170
  XA3_09270 [BDR58486.1]
  XA3_06950 [BDR58254.1]
  XA3_16990 [BDR59258.1]
GHnc
  XA3_14910 [BDR59050.1]
GT2
  XA3_12630 [BDR58822.1]
  XA3_02570 [BDR57816.1]
  XA3_12640 [BDR58823.1]
  XA3_04970 (YijG) [BDR58056.1]
  XA3_04160 [BDR57975.1]
  XA3_16870 [BDR59246.1]
GT4
  XA3_03600 (Tage6) [BDR57919.1]
  XA3_15010 [BDR59060.1]
  XA3_19880 [BDR59547.1]
  XA3_16840 [BDR59243.1]
GT8
  XA3_17530 [BDR59312.1]
  XA3_17520 [BDR59311.1]
GT26
  XA3_16860 (TagA) [BDR59245.1]
GT28
  XA3_07460 (MurG) [BDR58305.1]
GT51
  XA3_13270 [BDR58886.1]
  XA3_09430 [BDR58502.1]
  XA3_08250 [BDR58384.1]
CE4
  XA3_17240 [BDR59283.1]
CE9
  XA3_13090 [BDR58868.1]
CBM50
  XA3_11030 [BDR58662.1]